One subsystem of AGORA2 Sutterella wadsworthensis ERR1204055, a genome-scale metabolic model of Sutterella wadsworthensis ERR1204055, version 2.01: 110 reactions and 10 genes.

1. enoyl-[acyl-carrier-protein] reductase (NADH) (n-C10:0), EC 1.3.1.9
   H+ + NADH + trans-Dec-2-enoyl-[acyl-carrier protein] -> Decanoyl-ACP (n-C10:0ACP) + NAD+  (cytosol)
   Genes: ERR1204055.contigs.RAST.CDS.1891

2. 3-oxoacyl-[acyl-carrier-protein] synthase (n-C12:0), EC 2.3.1.41
   Decanoyl-ACP (n-C10:0ACP) + H+ + Malonyl-[acyl-carrier protein] -> 3-Oxododecanoyl-[acyl-carrier protein] + acyl carrier protein + CO2  (cytosol)
   Genes: ERR1204055.contigs.RAST.CDS.1006 and ERR1204055.contigs.RAST.CDS.1010

3. 3-oxoacyl-[acyl-carrier-protein] reductase (n-C12:0), EC 1.1.1.100
   3-Oxododecanoyl-[acyl-carrier protein] + H+ + NADPH <-> (R)-3-Hydroxydodecanoyl-[acyl-carrier protein] + NADP+  (cytosol)
   Genes: ERR1204055.contigs.RAST.CDS.1509 or ERR1204055.contigs.RAST.CDS.1008

4. Fatty-acyl-ACP synthase (n-C14:0ACP), reversed
   acyl carrier protein + CO2 + H2O + Myristoyl-ACP (n-C14:0ACP) + 2 NADP+ -> Dodecanoyl-ACP (n-C12:0ACP) + 3 H+ + Malonyl-[acyl-carrier protein] + 2 NADPH  (cytosol)

5. 3-oxoacyl-[acyl-carrier-protein] synthase (n-C14:0), EC 2.3.1.41
   Dodecanoyl-ACP (n-C12:0ACP) + H+ + Malonyl-[acyl-carrier protein] -> 3-Oxotetradecanoyl-[acyl-carrier protein] + acyl carrier protein + CO2  (cytosol)
   Genes: ERR1204055.contigs.RAST.CDS.1010 and ERR1204055.contigs.RAST.CDS.1006

6. 3-oxoacyl-[acyl-carrier-protein] reductase (n-C14:0), EC 1.1.1.100
   3-Oxotetradecanoyl-[acyl-carrier protein] + H+ + NADPH <-> (R)-3-Hydroxytetradecanoyl-[acyl-carrier protein] + NADP+  (cytosol)
   Genes: ERR1204055.contigs.RAST.CDS.1008 or ERR1204055.contigs.RAST.CDS.1509

7. 3-oxoacyl-[acyl-carrier-protein] synthase (n-C10:0), EC 2.3.1.41
   H+ + Malonyl-[acyl-carrier protein] + Octanoyl-ACP (n-C8:0ACP) -> 3-Oxodecanoyl-[acyl-carrier protein] + acyl carrier protein + CO2  (cytosol)
   Genes: ERR1204055.contigs.RAST.CDS.1010 and ERR1204055.contigs.RAST.CDS.1006

8. 3-oxoacyl-[acyl-carrier-protein] reductase (n-C10:0), EC 1.1.1.100
   3-Oxodecanoyl-[acyl-carrier protein] + H+ + NADPH <-> (R)-3-Hydroxydecanoyl-[acyl-carrier protein] + NADP+  (cytosol)
   Genes: ERR1204055.contigs.RAST.CDS.1509 or ERR1204055.contigs.RAST.CDS.1008

9. 10-methyl-undecanoyl-ACPmalonyl-[acyl-carrier-protein] C-acyltransferase (decarboxylating), EC 2.3.1.41
   10-methyl-undecanoyl-ACP + H+ + Malonyl-[acyl-carrier protein] -> 12-methyl-3-oxo-tridecanoyl-ACP + acyl carrier protein + CO2  (cytosol)
   Genes: ERR1204055.contigs.RAST.CDS.1006 and ERR1204055.contigs.RAST.CDS.1010

10. 12-methyl-3-oxo-tridecanoyl-ACPNADP+ oxidoreductase, EC 1.1.1.100
   12-methyl-3-oxo-tridecanoyl-ACP + H+ + NADPH <-> 12-methyl-3-hydroxy-tridecanoyl-ACP + NADP+  (cytosol)
   Genes: ERR1204055.contigs.RAST.CDS.1008 or ERR1204055.contigs.RAST.CDS.1509

11. 10-methyl-dodecanoyl-ACPmalonyl-[acyl-carrier-protein] C-acyltransferase (decarboxylating), EC 2.3.1.41
   10-methyl-dodecanoyl-ACP + H+ + Malonyl-[acyl-carrier protein] -> 12-methyl-3-oxo-tetra-decanoyl-ACP + acyl carrier protein + CO2  (cytosol)
   Genes: ERR1204055.contigs.RAST.CDS.1010 and ERR1204055.contigs.RAST.CDS.1006

12. 12-methyl-3-oxo-tetra-decanoyl-ACPNADP+ oxidoreductase, EC 1.1.1.100
   12-methyl-3-oxo-tetra-decanoyl-ACP + H+ + NADPH <-> 12-methyl-3-hydroxy-tetra-decanoyl-ACP + NADP+  (cytosol)
   Genes: ERR1204055.contigs.RAST.CDS.1509 or ERR1204055.contigs.RAST.CDS.1008

13. 12-methyl-3-hydroxy-tetra-decanoyl-ACP hydro-lyase, EC 4.2.1.59
   12-methyl-3-hydroxy-tetra-decanoyl-ACP -> 12-methyl-trans-tetra-dec-2-enoyl-ACP + H2O  (cytosol)

14. 12-methyl-trans-tetra-dec-2-enoyl-ACPNAD+ oxidoreductase (A-specific), EC 1.3.1.9
   12-methyl-trans-tetra-dec-2-enoyl-ACP + H+ + NADH -> 12-methyl-tetra-decanoyl-ACP + NAD+  (cytosol)
   Genes: ERR1204055.contigs.RAST.CDS.1891

15. 12-methyl-tetra-decanoyl-ACPmalonyl-[acyl-carrier-protein] C-acyltransferase (decarboxylating), EC 2.3.1.41
   12-methyl-tetra-decanoyl-ACP + H+ + Malonyl-[acyl-carrier protein] -> 14-methyl-3-oxo-hexa-decanoyl-ACP + acyl carrier protein + CO2  (cytosol)
   Genes: ERR1204055.contigs.RAST.CDS.1006 and ERR1204055.contigs.RAST.CDS.1010

16. 14-methyl-3-oxo-hexa-decanoyl-ACPNADP+ oxidoreductase, EC 1.1.1.100
   14-methyl-3-oxo-hexa-decanoyl-ACP + H+ + NADPH <-> 14-methyl-3-hydroxy-hexa-decanoyl-ACP + NADP+  (cytosol)
   Genes: ERR1204055.contigs.RAST.CDS.1008 or ERR1204055.contigs.RAST.CDS.1509

17. 14-methyl-3-hydroxy-hexa-decanoyl-ACP hydro-lyase, EC 4.2.1.59
   14-methyl-3-hydroxy-hexa-decanoyl-ACP -> 14-methyl-trans-hexa-dec-2-enoyl-ACP + H2O  (cytosol)

18. 14-methyl-trans-hexa-dec-2-enoyl-ACPNAD+ oxidoreductase (A-specific), EC 1.3.1.9
   14-methyl-trans-hexa-dec-2-enoyl-ACP + H+ + NADH -> 14-methyl-hexa-decanoyl-ACP + NAD+  (cytosol)
   Genes: ERR1204055.contigs.RAST.CDS.1891

19. 11-methyl-dodecanoyl-ACPmalonyl-[acyl-carrier-protein] C-acyltransferase (decarboxylating), EC 2.3.1.41
   11-methyl-dodecanoyl-ACP + H+ + Malonyl-[acyl-carrier protein] -> 13-methyl-3-oxo-tetra-decanoyl-ACP + acyl carrier protein + CO2  (cytosol)
   Genes: ERR1204055.contigs.RAST.CDS.1006 and ERR1204055.contigs.RAST.CDS.1010

20. 13-methyl-3-oxo-tetra-decanoyl-ACPNADP+ oxidoreductase, EC 1.1.1.100
   13-methyl-3-oxo-tetra-decanoyl-ACP + H+ + NADPH <-> 13-methyl-3-hydroxy-tetra-decanoyl-ACP + NADP+  (cytosol)
   Genes: ERR1204055.contigs.RAST.CDS.1008 or ERR1204055.contigs.RAST.CDS.1509

21. 13-methyl-3-hydroxy-tetra-decanoyl-ACP hydro-lyase, EC 4.2.1.59
   13-methyl-3-hydroxy-tetra-decanoyl-ACP -> 13-methyl-trans-tetra-dec-2-enoyl-ACP + H2O  (cytosol)

22. 13-methyl-trans-tetra-dec-2-enoyl-ACPNAD+ oxidoreductase (A-specific), EC 1.3.1.9
   13-methyl-trans-tetra-dec-2-enoyl-ACP + H+ + NADH -> 13-methyl-tetra-decanoyl-ACP + NAD+  (cytosol)
   Genes: ERR1204055.contigs.RAST.CDS.1891

23. 13-methyl-tetra-decanoyl-ACPmalonyl-[acyl-carrier-protein] C-acyltransferase (decarboxylating), EC 2.3.1.41
   13-methyl-tetra-decanoyl-ACP + H+ + Malonyl-[acyl-carrier protein] -> 15-methyl-3-oxo-hexa-decanoyl-ACP + acyl carrier protein + CO2  (cytosol)
   Genes: ERR1204055.contigs.RAST.CDS.1010 and ERR1204055.contigs.RAST.CDS.1006

24. 15-methyl-3-oxo-hexa-decanoyl-ACPNADP+ oxidoreductase, EC 1.1.1.100
   15-methyl-3-oxo-hexa-decanoyl-ACP + H+ + NADPH <-> 15-methyl-3-hydroxy-hexa-decanoyl-ACP + NADP+  (cytosol)
   Genes: ERR1204055.contigs.RAST.CDS.1008 or ERR1204055.contigs.RAST.CDS.1509

25. 15-methyl-3-hydroxy-hexa-decanoyl-ACP hydro-lyase, EC 4.2.1.59
   15-methyl-3-hydroxy-hexa-decanoyl-ACP -> 15-methyl-trans-hexa-dec-2-enoyl-ACP + H2O  (cytosol)

26. 15-methyl-trans-hexa-dec-2-enoyl-ACPNAD+ oxidoreductase (A-specific), EC 1.3.1.9
   15-methyl-trans-hexa-dec-2-enoyl-ACP + H+ + NADH -> 15-methyl-hexa-decanoyl-ACP + NAD+  (cytosol)
   Genes: ERR1204055.contigs.RAST.CDS.1891

27. 12-methyl-tridecanoyl-ACPmalonyl-[acyl-carrier-protein] C-acyltransferase (decarboxylating), EC 2.3.1.41
   12-methyl-tridecanoyl-ACP + H+ + Malonyl-[acyl-carrier protein] -> 14-methyl-3-oxo-pentadecanoyl-ACP + acyl carrier protein + CO2  (cytosol)
   Genes: ERR1204055.contigs.RAST.CDS.1006 and ERR1204055.contigs.RAST.CDS.1010

28. 14-methyl-3-oxo-pentadecanoyl-ACPNADP+ oxidoreductase, EC 1.1.1.100
   14-methyl-3-oxo-pentadecanoyl-ACP + H+ + NADPH <-> 14-methyl-3-hydroxy-pentadecanoyl-ACP + NADP+  (cytosol)
   Genes: ERR1204055.contigs.RAST.CDS.1509 or ERR1204055.contigs.RAST.CDS.1008

29. 3-oxoacyl-[acyl-carrier-protein] synthase (n-C16:0), EC 2.3.1.41
   H+ + Malonyl-[acyl-carrier protein] + Myristoyl-ACP (n-C14:0ACP) -> 3-Oxohexadecanoyl-[acyl-carrier protein] + acyl carrier protein + CO2  (cytosol)
   Genes: ERR1204055.contigs.RAST.CDS.1010 and ERR1204055.contigs.RAST.CDS.1006

30. 3-oxoacyl-[acyl-carrier-protein] reductase (n-C16:0), EC 1.1.1.100
   3-Oxohexadecanoyl-[acyl-carrier protein] + H+ + NADPH <-> R-3-hydroxypalmitoyl-[acyl-carrier protein] + NADP+  (cytosol)
   Genes: ERR1204055.contigs.RAST.CDS.1509 or ERR1204055.contigs.RAST.CDS.1008

31. 3-oxoacyl-[acyl-carrier-protein] synthase (n-C18:0), EC 2.3.1.41
   H+ + Malonyl-[acyl-carrier protein] + Palmitoyl-ACP (n-C16:0ACP) -> 3-Oxooctadecanoyl-[acyl-carrier protein] + acyl carrier protein + CO2  (cytosol)
   Genes: ERR1204055.contigs.RAST.CDS.1010 and ERR1204055.contigs.RAST.CDS.1006

32. 3-oxoacyl-[acyl-carrier-protein] reductase (n-C18:0), EC 1.1.1.100
   3-Oxooctadecanoyl-[acyl-carrier protein] + H+ + NADPH <-> (R)-3-Hydroxyoctadecanoyl-[acyl-carrier protein] + NADP+  (cytosol)
   Genes: ERR1204055.contigs.RAST.CDS.1509 or ERR1204055.contigs.RAST.CDS.1008

33. 2-methylpropionyl-ACPmalonyl-[acyl-carrier-protein] C-acyltransferase (decarboxylating), EC 2.3.1.41
   2-methylpropionyl-ACP,isobutyryl-ACP + H+ + Malonyl-[acyl-carrier protein] -> 4-methyl-3-oxo-pentanoyl-ACP + acyl carrier protein + CO2  (cytosol)
   Genes: ERR1204055.contigs.RAST.CDS.1010 and ERR1204055.contigs.RAST.CDS.1006

34. 4-methyl-3-oxo-pentanoyl-ACPNADP+ oxidoreductase, EC 1.1.1.100
   4-methyl-3-oxo-pentanoyl-ACP + H+ + NADPH <-> 4-methyl-3-hydroxy-pentanoyl-ACP + NADP+  (cytosol)
   Genes: ERR1204055.contigs.RAST.CDS.1509 or ERR1204055.contigs.RAST.CDS.1008

35. 3-methylbutanoyl-ACPmalonyl-[acyl-carrier-protein] C-acyltransferase (decarboxylating), EC 2.3.1.41
   3-methylbutanoyl-ACP,isovaleryl-ACP + H+ + Malonyl-[acyl-carrier protein] -> 5-methyl-3-oxo-hexanoyl-ACP + acyl carrier protein + CO2  (cytosol)
   Genes: ERR1204055.contigs.RAST.CDS.1010 and ERR1204055.contigs.RAST.CDS.1006

36. 5-methyl-3-oxo-hexanoyl-ACPNADP+ oxidoreductase, EC 1.1.1.100
   5-methyl-3-oxo-hexanoyl-ACP + H+ + NADPH <-> 5-methyl-3-hydroxy-hexanoyl-ACP + NADP+  (cytosol)
   Genes: ERR1204055.contigs.RAST.CDS.1008 or ERR1204055.contigs.RAST.CDS.1509

37. 5-methyl-3-hydroxy-hexanoyl-ACP hydro-lyase, EC 4.2.1.59
   5-methyl-3-hydroxy-hexanoyl-ACP -> 5-methyl-trans-hex-2-enoyl-ACP + H2O  (cytosol)

38. 5-methyl-trans-hex-2-enoyl-ACPNAD+ oxidoreductase (A-specific), EC 1.3.1.9
   5-methyl-trans-hex-2-enoyl-ACP + H+ + NADH -> 5-methyl-hexanoyl-ACP + NAD+  (cytosol)
   Genes: ERR1204055.contigs.RAST.CDS.1891

39. 5-methyl-hexanoyl-ACPmalonyl-[acyl-carrier-protein] C-acyltransferase (decarboxylating), EC 2.3.1.41
   5-methyl-hexanoyl-ACP + H+ + Malonyl-[acyl-carrier protein] -> 7-methyl-3-oxo-octanoyl-ACP + acyl carrier protein + CO2  (cytosol)
   Genes: ERR1204055.contigs.RAST.CDS.1006 and ERR1204055.contigs.RAST.CDS.1010

40. 7-methyl-3-oxo-octanoyl-ACPNADP+ oxidoreductase, EC 1.1.1.100
   7-methyl-3-oxo-octanoyl-ACP + H+ + NADPH <-> 7-methyl-3-hydroxy-octanoyl-ACP + NADP+  (cytosol)
   Genes: ERR1204055.contigs.RAST.CDS.1008 or ERR1204055.contigs.RAST.CDS.1509

41. 7-methyl-3-hydroxy-octanoyl-ACP hydro-lyase, EC 4.2.1.59
   7-methyl-3-hydroxy-octanoyl-ACP -> 7-methyl-trans-oct-2-enoyl-ACP + H2O  (cytosol)

42. 7-methyl-trans-oct-2-enoyl-ACPNAD+ oxidoreductase (A-specific), EC 1.3.1.9
   7-methyl-trans-oct-2-enoyl-ACP + H+ + NADH -> 7-methyl-octanoyl-ACP + NAD+  (cytosol)
   Genes: ERR1204055.contigs.RAST.CDS.1891

43. 7-methyl-octanoyl-ACPmalonyl-[acyl-carrier-protein] C-acyltransferase (decarboxylating), EC 2.3.1.41
   7-methyl-octanoyl-ACP + H+ + Malonyl-[acyl-carrier protein] -> 9-methyl-3-oxo-decanoyl-ACP + acyl carrier protein + CO2  (cytosol)
   Genes: ERR1204055.contigs.RAST.CDS.1010 and ERR1204055.contigs.RAST.CDS.1006

44. 9-methyl-3-oxo-decanoyl-ACPNADP+ oxidoreductase, EC 1.1.1.100
   9-methyl-3-oxo-decanoyl-ACP + H+ + NADPH <-> 9-methyl-3-hydroxy-decanoyl-ACP + NADP+  (cytosol)
   Genes: ERR1204055.contigs.RAST.CDS.1509 or ERR1204055.contigs.RAST.CDS.1008

45. 9-methyl-3-hydroxy-decanoyl-ACP hydro-lyase, EC 4.2.1.59
   9-methyl-3-hydroxy-decanoyl-ACP -> 9-methyl-trans-dec-2-enoyl-ACP + H2O  (cytosol)

46. 9-methyl-trans-dec-2-enoyl-ACPNAD+ oxidoreductase (A-specific), EC 1.3.1.9
   9-methyl-trans-dec-2-enoyl-ACP + H+ + NADH -> 9-methyl-decanoyl-ACP + NAD+  (cytosol)
   Genes: ERR1204055.contigs.RAST.CDS.1891

47. 9-methyl-decanoyl-ACPmalonyl-[acyl-carrier-protein] C-acyltransferase (decarboxylating), EC 2.3.1.41
   9-methyl-decanoyl-ACP + H+ + Malonyl-[acyl-carrier protein] -> 11-methyl-3-oxo-dodecanoyl-ACP + acyl carrier protein + CO2  (cytosol)
   Genes: ERR1204055.contigs.RAST.CDS.1010 and ERR1204055.contigs.RAST.CDS.1006

48. 11-methyl-3-oxo-dodecanoyl-ACPNADP+ oxidoreductase, EC 1.1.1.100
   11-methyl-3-oxo-dodecanoyl-ACP + H+ + NADPH <-> 11-methyl-3-hydroxy-dodecanoyl-ACP + NADP+  (cytosol)
   Genes: ERR1204055.contigs.RAST.CDS.1509 or ERR1204055.contigs.RAST.CDS.1008

49. 11-methyl-3-hydroxy-dodecanoyl-ACP hydro-lyase, EC 4.2.1.59
   11-methyl-3-hydroxy-dodecanoyl-ACP -> 11-methyl-trans-dodec-2-enoyl-ACP + H2O  (cytosol)

50. 11-methyl-trans-dodec-2-enoyl-ACPNAD+ oxidoreductase (A-specific), EC 1.3.1.9
   11-methyl-trans-dodec-2-enoyl-ACP + H+ + NADH -> 11-methyl-dodecanoyl-ACP + NAD+  (cytosol)
   Genes: ERR1204055.contigs.RAST.CDS.1891

51. 4-methyl-3-oxo-hexanoyl-ACPmalonyl-[acyl-carrier-protein] C-acyltransferase (decarboxylating), EC 2.3.1.41
   2-methylbutanoyl-ACP,2-methylbutyryl-ACP + H+ + Malonyl-[acyl-carrier protein] -> 4-methyl-3-oxo-hexanoyl-ACP + acyl carrier protein + CO2  (cytosol)
   Genes: ERR1204055.contigs.RAST.CDS.1010 and ERR1204055.contigs.RAST.CDS.1006

52. 4-methyl-3-oxo-hexanoyl-ACPNADP+ oxidoreductase, EC 1.1.1.100
   4-methyl-3-oxo-hexanoyl-ACP + H+ + NADPH <-> 4-methyl-3-hydroxy-hexanoyl-ACP + NADP+  (cytosol)
   Genes: ERR1204055.contigs.RAST.CDS.1509 or ERR1204055.contigs.RAST.CDS.1008

53. 4-methyl-3-hydroxy-hexanoyl-ACP hydro-lyase, EC 4.2.1.59
   4-methyl-3-hydroxy-hexanoyl-ACP -> 4-methyl-trans-hex-2-enoyl-ACP + H2O  (cytosol)

54. 4-methyl-trans-hex-2-enoyl-ACPNAD+ oxidoreductase (A-specific), EC 1.3.1.9
   4-methyl-trans-hex-2-enoyl-ACP + H+ + NADH -> 4-methyl-hexanoyl-ACP + NAD+  (cytosol)
   Genes: ERR1204055.contigs.RAST.CDS.1891

55. 4-methyl-hexanoyl-ACPmalonyl-[acyl-carrier-protein] C-acyltransferase (decarboxylating), EC 2.3.1.41
   4-methyl-hexanoyl-ACP + H+ + Malonyl-[acyl-carrier protein] -> 6-methyl-3-oxo-octanoyl-ACP + acyl carrier protein + CO2  (cytosol)
   Genes: ERR1204055.contigs.RAST.CDS.1006 and ERR1204055.contigs.RAST.CDS.1010

56. 6-methyl-3-oxo-octanoyl-ACPNADP+ oxidoreductase, EC 1.1.1.100
   6-methyl-3-oxo-octanoyl-ACP + H+ + NADPH <-> 6-methyl-3-hydroxy-octanoyl-ACP + NADP+  (cytosol)
   Genes: ERR1204055.contigs.RAST.CDS.1008 or ERR1204055.contigs.RAST.CDS.1509

57. 6-methyl-3-hydroxy-octanoyl-ACP hydro-lyase, EC 4.2.1.59
   6-methyl-3-hydroxy-octanoyl-ACP -> 6-methyl-trans-oct-2-enoyl-ACP + H2O  (cytosol)

58. 6-methyl-trans-oct-2-enoyl-ACPNAD+ oxidoreductase (A-specific), EC 1.3.1.9
   6-methyl-trans-oct-2-enoyl-ACP + H+ + NADH -> 6-methyl-octanoyl-ACP + NAD+  (cytosol)
   Genes: ERR1204055.contigs.RAST.CDS.1891

59. 6-methyl-octanoyl-ACPmalonyl-[acyl-carrier-protein] C-acyltransferase (decarboxylating), EC 2.3.1.41
   6-methyl-octanoyl-ACP + H+ + Malonyl-[acyl-carrier protein] -> 8-methyl-3-oxo-decanoyl-ACP + acyl carrier protein + CO2  (cytosol)
   Genes: ERR1204055.contigs.RAST.CDS.1006 and ERR1204055.contigs.RAST.CDS.1010

60. 8-methyl-3-oxo-decanoyl-ACPNADP+ oxidoreductase, EC 1.1.1.100
   8-methyl-3-oxo-decanoyl-ACP + H+ + NADPH <-> 8-methyl-3-hydroxy-decanoyl-ACP + NADP+  (cytosol)
   Genes: ERR1204055.contigs.RAST.CDS.1008 or ERR1204055.contigs.RAST.CDS.1509

61. 8-methyl-3-hydroxy-decanoyl-ACP hydro-lyase, EC 4.2.1.59
   8-methyl-3-hydroxy-decanoyl-ACP -> 8-methyl-trans-dec-2-enoyl-ACP + H2O  (cytosol)

62. 8-methyl-trans-dec-2-enoyl-ACPNAD+ oxidoreductase (A-specific), EC 1.3.1.9
   8-methyl-trans-dec-2-enoyl-ACP + H+ + NADH -> 8-methyl-decanoyl-ACP + NAD+  (cytosol)
   Genes: ERR1204055.contigs.RAST.CDS.1891

63. 8-methyl-decanoyl-ACPmalonyl-[acyl-carrier-protein] C-acyltransferase (decarboxylating), EC 2.3.1.41
   8-methyl-decanoyl-ACP + H+ + Malonyl-[acyl-carrier protein] -> 10-methyl-3-oxo-dodecanoyl-ACP + acyl carrier protein + CO2  (cytosol)
   Genes: ERR1204055.contigs.RAST.CDS.1010 and ERR1204055.contigs.RAST.CDS.1006

64. 10-methyl-3-oxo-dodecanoyl-ACPNADP+ oxidoreductase, EC 1.1.1.100
   10-methyl-3-oxo-dodecanoyl-ACP + H+ + NADPH <-> 10-methyl-3-hydroxy-dodecanoyl-ACP + NADP+  (cytosol)
   Genes: ERR1204055.contigs.RAST.CDS.1008 or ERR1204055.contigs.RAST.CDS.1509

65. 10-methyl-3-hydroxy-dodecanoyl-ACP hydro-lyase, EC 4.2.1.59
   10-methyl-3-hydroxy-dodecanoyl-ACP -> 10-methyl-trans-dodec-2-enoyl-ACP + H2O  (cytosol)

66. 10-methyl-trans-dodec-2-enoyl-ACPNAD+ oxidoreductase (A-specific), EC 1.3.1.9
   10-methyl-trans-dodec-2-enoyl-ACP + H+ + NADH -> 10-methyl-dodecanoyl-ACP + NAD+  (cytosol)
   Genes: ERR1204055.contigs.RAST.CDS.1891

67. 4-methyl-pentanoyl-ACPmalonyl-[acyl-carrier-protein] C-acyltransferase (decarboxylating), EC 2.3.1.41
   4-methyl-pentanoyl-ACP + H+ + Malonyl-[acyl-carrier protein] -> 6-methyl-3-oxo-heptanoyl-ACP + acyl carrier protein + CO2  (cytosol)
   Genes: ERR1204055.contigs.RAST.CDS.1010 and ERR1204055.contigs.RAST.CDS.1006

68. 6-methyl-3-oxo-heptanoyl-ACPNADP+ oxidoreductase, EC 1.1.1.100
   6-methyl-3-oxo-heptanoyl-ACP + H+ + NADPH <-> 6-methyl-3-hydroxy-heptanoyl-ACP + NADP+  (cytosol)
   Genes: ERR1204055.contigs.RAST.CDS.1008 or ERR1204055.contigs.RAST.CDS.1509

69. 3-oxoacyl-[acyl-carrier-protein] synthase (n-C6:0), EC 2.3.1.41
   Butyryl-ACP (n-C4:0ACP) + H+ + Malonyl-[acyl-carrier protein] -> 3-Oxohexanoyl-[acyl-carrier protein] + acyl carrier protein + CO2  (cytosol)
   Genes: ERR1204055.contigs.RAST.CDS.1006 and ERR1204055.contigs.RAST.CDS.1010

70. 3-oxoacyl-[acyl-carrier-protein] reductase (n-C6:0), EC 1.1.1.100
   3-Oxohexanoyl-[acyl-carrier protein] + H+ + NADPH <-> (R)-3-Hydroxyhexanoyl-[acyl-carrier protein] + NADP+  (cytosol)
   Genes: ERR1204055.contigs.RAST.CDS.1509 or ERR1204055.contigs.RAST.CDS.1008

71. 6-methyl-heptanoyl-ACPmalonyl-[acyl-carrier-protein] C-acyltransferase (decarboxylating), EC 2.3.1.41
   6-methyl-heptanoyl-ACP + H+ + Malonyl-[acyl-carrier protein] -> 8-methyl-3-oxo-nonanoyl-ACP + acyl carrier protein + CO2  (cytosol)
   Genes: ERR1204055.contigs.RAST.CDS.1006 and ERR1204055.contigs.RAST.CDS.1010

72. 8-methyl-3-oxo-nonanoyl-ACPNADP+ oxidoreductase, EC 1.1.1.100
   8-methyl-3-oxo-nonanoyl-ACP + H+ + NADPH <-> 8-methyl-3-hydroxy-nonanoyl-ACP + NADP+  (cytosol)
   Genes: ERR1204055.contigs.RAST.CDS.1008 or ERR1204055.contigs.RAST.CDS.1509

73. 3-oxoacyl-[acyl-carrier-protein] synthase (n-C8:0), EC 2.3.1.41
   H+ + Hexanoyl-ACP (n-C6:0ACP) + Malonyl-[acyl-carrier protein] -> 3-Oxooctanoyl-[acyl-carrier protein] + acyl carrier protein + CO2  (cytosol)
   Genes: ERR1204055.contigs.RAST.CDS.1006 and ERR1204055.contigs.RAST.CDS.1010

74. 3-oxoacyl-[acyl-carrier-protein] reductase (n-C8:0), EC 1.1.1.100
   3-Oxooctanoyl-[acyl-carrier protein] + H+ + NADPH <-> (R)-3-Hydroxyoctanoyl-[acyl-carrier protein] + NADP+  (cytosol)
   Genes: ERR1204055.contigs.RAST.CDS.1008 or ERR1204055.contigs.RAST.CDS.1509

75. 8-methyl-nonanoyl-ACPmalonyl-[acyl-carrier-protein] C-acyltransferase (decarboxylating), EC 2.3.1.41
   8-methyl-nonanoyl-ACP + H+ + Malonyl-[acyl-carrier protein] -> 10-methyl-3-oxo-undecanoyl-ACP + acyl carrier protein + CO2  (cytosol)
   Genes: ERR1204055.contigs.RAST.CDS.1006 and ERR1204055.contigs.RAST.CDS.1010

76. 10-methyl-3-oxo-undecanoyl-ACPNADP+ oxidoreductase, EC 1.1.1.100
   10-methyl-3-oxo-undecanoyl-ACP + H+ + NADPH <-> 10-methyl-3-hydroxy-undecanoyl-ACP + NADP+  (cytosol)
   Genes: ERR1204055.contigs.RAST.CDS.1008 or ERR1204055.contigs.RAST.CDS.1509

77. beta-ketoacyl-ACP synthase, EC 2.3.1.41
   Acetyl-ACP + H+ + Malonyl-[acyl-carrier protein] -> acyl carrier protein + Acetoacetyl-ACP + CO2  (cytosol)
   Genes: ERR1204055.contigs.RAST.CDS.1010 and ERR1204055.contigs.RAST.CDS.1006

78. 3-oxoacyl-[acyl-carrier-protein] reductase (n-C4:0), EC 1.1.1.100
   Acetoacetyl-ACP + H+ + NADPH <-> (3R)-3-Hydroxyacyl-[acyl-carrier protein] + NADP+  (cytosol)
   Genes: ERR1204055.contigs.RAST.CDS.1509 or ERR1204055.contigs.RAST.CDS.1008

79. 10-methyl-trans-undec-2-enoyl-ACPNAD+ oxidoreductase (A-specific), EC 1.3.1.9
   10-methyl-trans-undec-2-enoyl-ACP + H+ + NADH -> 10-methyl-undecanoyl-ACP + NAD+  (cytosol)
   Genes: ERR1204055.contigs.RAST.CDS.1891

80. enoyl-[acyl-carrier-protein] reductase (NADH) (n-C12:0), EC 1.3.1.9
   H+ + NADH + trans-Dodec-2-enoyl-[acyl-carrier protein] -> Dodecanoyl-ACP (n-C12:0ACP) + NAD+  (cytosol)
   Genes: ERR1204055.contigs.RAST.CDS.1891

81. 12-methyl-trans-tridec-2-enoyl-ACPNAD+ oxidoreductase (A-specific), EC 1.3.1.9
   12-methyl-trans-tridec-2-enoyl-ACP + H+ + NADH -> 12-methyl-tridecanoyl-ACP + NAD+  (cytosol)
   Genes: ERR1204055.contigs.RAST.CDS.1891

82. enoyl-[acyl-carrier-protein] reductase (NADH) (n-C14:0), EC 1.3.1.9
   H+ + NADH + trans-Tetradec-2-enoyl-[acyl-carrier protein] -> Myristoyl-ACP (n-C14:0ACP) + NAD+  (cytosol)
   Genes: ERR1204055.contigs.RAST.CDS.1891

83. 14-methyl-trans-pentadec-2-enoyl-ACPNAD+ oxidoreductase (A-specific), EC 1.3.1.9
   14-methyl-trans-pentadec-2-enoyl-ACP + H+ + NADH -> 14-methyl-pentadecanoyl-ACP + NAD+  (cytosol)
   Genes: ERR1204055.contigs.RAST.CDS.1891

84. enoyl-[acyl-carrier-protein] reductase (NADH) (n-C16:0), EC 1.3.1.9
   H+ + NADH + trans-Hexadec-2-enoyl-[acyl-carrier protein] -> NAD+ + Palmitoyl-ACP (n-C16:0ACP)  (cytosol)
   Genes: ERR1204055.contigs.RAST.CDS.1891

85. enoyl-[acyl-carrier-protein] reductase (NADH) (n-C18:0), EC 1.3.1.9
   H+ + NADH + trans-octadec-2-enoyl-[acyl-carrier protein] -> NAD+ + Octadecanoyl-ACP (n-C18:0ACP)  (cytosol)
   Genes: ERR1204055.contigs.RAST.CDS.1891

86. enoyl-[acyl-carrier-protein] reductase (NADH) (n-C4:0), EC 1.3.1.9
   But-2-enoyl-[acyl-carrier protein] + H+ + NADH -> Butyryl-ACP (n-C4:0ACP) + NAD+  (cytosol)
   Genes: ERR1204055.contigs.RAST.CDS.1891

87. 4-methyl-trans-pent-2-enoyl-ACPNAD+ oxidoreductase (A-specific), EC 1.3.1.9
   4-methyl-trans-pent-2-enoyl-ACP + H+ + NADH -> 4-methyl-pentanoyl-ACP + NAD+  (cytosol)
   Genes: ERR1204055.contigs.RAST.CDS.1891

88. enoyl-[acyl-carrier-protein] reductase (NADH) (n-C6:0), EC 1.3.1.9
   H+ + NADH + trans-Hex-2-enoyl-[acyl-carrier protein] -> Hexanoyl-ACP (n-C6:0ACP) + NAD+  (cytosol)
   Genes: ERR1204055.contigs.RAST.CDS.1891

89. 6-methyl-trans-hept-2-enoyl-ACPNAD+ oxidoreductase (A-specific), EC 1.3.1.9
   6-methyl-trans-hept-2-enoyl-ACP + H+ + NADH -> 6-methyl-heptanoyl-ACP + NAD+  (cytosol)
   Genes: ERR1204055.contigs.RAST.CDS.1891

90. enoyl-[acyl-carrier-protein] reductase (NADH) (n-C8:0), EC 1.3.1.9
   H+ + NADH + trans-Oct-2-enoyl-[acyl-carrier protein] -> NAD+ + Octanoyl-ACP (n-C8:0ACP)  (cytosol)
   Genes: ERR1204055.contigs.RAST.CDS.1891

91. 8-methyl-trans-non-2-enoyl-ACPNAD+ oxidoreductase (A-specific), EC 1.3.1.9
   8-methyl-trans-non-2-enoyl-ACP + H+ + NADH -> 8-methyl-nonanoyl-ACP + NAD+  (cytosol)
   Genes: ERR1204055.contigs.RAST.CDS.1891

92. 3-hydroxyacyl-CoA dehydratase (3-hydroxybutanoyl-CoA), EC 4.2.1.17
   (S)-3-hydroxybutanoyl-CoA(4-) <-> crotonoyl-CoA(4-) + H2O  (cytosol)
   Genes: ERR1204055.contigs.RAST.CDS.2089

93. 3-hydroxyacyl-CoA dehydratase (3-hydroxyisobutyryl-CoA), EC 4.2.1.17
   2-Methylprop-2-enoyl-CoA + H2O -> (S)-3-Hydroxyisobutyryl-CoA  (cytosol)
   Genes: ERR1204055.contigs.RAST.CDS.2089

94. 3-hydroxyacyl-CoA dehydratase (3-hydroxyoctanoyl-CoA), EC 4.2.1.17
   (S)-3-Hydroxyoctanoyl-CoA <-> H2O + trans-Oct-2-enoyl-CoA  (cytosol)
   Genes: ERR1204055.contigs.RAST.CDS.2089

95. 3-hydroxyacyl-CoA dehydratase (3-hydroxydecanoyl-CoA), EC 4.2.1.17
   (S)-3-Hydroxydecanoyl-CoA <-> trans-Dec-2-enoyl-CoA + H2O  (cytosol)
   Genes: ERR1204055.contigs.RAST.CDS.2089

96. 3-hydroxyacyl-CoA dehydratase (3-hydroxydodecanoyl-CoA), EC 4.2.1.17
   (S)-3-Hydroxydodecanoyl-CoA <-> trans-Dodec-2-enoyl-CoA + H2O  (cytosol)
   Genes: ERR1204055.contigs.RAST.CDS.2089

97. 3-hydroxyacyl-CoA dehydratase (3-hydroxytetradecanoyl-CoA), EC 4.2.1.17
   (S)-3-Hydroxytetradecanoyl-CoA <-> H2O + trans-Tetradec-2-enoyl-CoA  (cytosol)
   Genes: ERR1204055.contigs.RAST.CDS.2089

98. 3-hydroxyacyl-CoA dehydratase (3-hydroxyhexadecanoyl-CoA), EC 4.2.1.17
   (S)-3-Hydroxyhexadecanoyl-CoA <-> H2O + trans-Hexadec-2-enoyl-CoA  (cytosol)
   Genes: ERR1204055.contigs.RAST.CDS.2089

99. 2-Methylprop-2-enoyl-CoA (2-Methylbut-2-enoyl-CoA), EC 4.2.1.17
   2-methylcrotonoyl-CoA(4-) + H2O <-> (2S,3S)-3-hydroxy-2-methylbutanoyl-CoA(4-)  (cytosol)
   Genes: ERR1204055.contigs.RAST.CDS.2089

100. Fatty-Acid- Coenzyme A Ligase (Tetradecanoate), EC 6.2.1.3
   ATP + CoA + tetradecanoate (n-C14:0) -> AMP + Diphosphate + Tetradecanoyl-CoA (n-C14:0CoA)  (cytosol)
   Genes: ERR1204055.contigs.RAST.CDS.711 or ERR1204055.contigs.RAST.CDS.2164 or ERR1204055.contigs.RAST.CDS.710 or ERR1204055.contigs.RAST.CDS.840

101. C160 Fatty Acid Activation, EC 6.2.1.3
   ATP + CoA + Hexadecanoate (n-C16:0) -> AMP + Palmitoyl-CoA (n-C16:0CoA) + Diphosphate  (cytosol)
   Genes: ERR1204055.contigs.RAST.CDS.711 or ERR1204055.contigs.RAST.CDS.2164 or ERR1204055.contigs.RAST.CDS.710 or ERR1204055.contigs.RAST.CDS.840

102. Fatty-Acid- Coenzyme A Ligase (Hexadecenoate)
   ATP + CoA + Hexadecenoate (n-C16:1) <-> AMP + Hexadecenoyl-CoA (n-C16:1CoA) + Diphosphate  (cytosol)
   Genes: ERR1204055.contigs.RAST.CDS.711 or ERR1204055.contigs.RAST.CDS.2164 or ERR1204055.contigs.RAST.CDS.710 or ERR1204055.contigs.RAST.CDS.840

103. C180 Fatty Acid Activation, EC 6.2.1.3
   ATP + CoA + octadecanoate (n-C18:0) -> AMP + Diphosphate + Stearoyl-CoA (n-C18:0CoA)  (cytosol)
   Genes: ERR1204055.contigs.RAST.CDS.711 or ERR1204055.contigs.RAST.CDS.2164 or ERR1204055.contigs.RAST.CDS.710 or ERR1204055.contigs.RAST.CDS.840

104. C181 Fatty Acid Activation, EC 6.2.1.3
   ATP + CoA + octadecenoate (n-C18:1) -> AMP + Octadecenoyl-CoA (n-C18:1CoA) + Diphosphate  (cytosol)
   Genes: ERR1204055.contigs.RAST.CDS.840 or ERR1204055.contigs.RAST.CDS.710 or ERR1204055.contigs.RAST.CDS.2164 or ERR1204055.contigs.RAST.CDS.711

105. fatty-acid--CoA ligase (ANTEISO15), EC 6.2.1.3
   ATP + CoA + Fatty acid (Anteiso-C15:0) <-> fa4coa,Anteiso-C15:0 CoA Anteisopentadecanoyl-CoA + AMP + Diphosphate  (cytosol)
   Genes: ERR1204055.contigs.RAST.CDS.711 or ERR1204055.contigs.RAST.CDS.2164 or ERR1204055.contigs.RAST.CDS.710 or ERR1204055.contigs.RAST.CDS.840

106. fatty-acid--CoA ligase (ANTEISO17), EC 6.2.1.3
   ATP + CoA + Fatty acid (Anteiso-C17:0) <-> fa12coa,Anteiso-C17:0 CoA Anteisoheptadecanoyl-CoA + AMP + Diphosphate  (cytosol)
   Genes: ERR1204055.contigs.RAST.CDS.710 or ERR1204055.contigs.RAST.CDS.840 or ERR1204055.contigs.RAST.CDS.711 or ERR1204055.contigs.RAST.CDS.2164

107. fatty-acid--CoA ligase (ISO14), EC 6.2.1.3
   ATP + CoA + Fatty acid (Iso-C14:0) <-> AMP + fa1coa,Iso-C14:0 CoA Isotetradecanoyl-CoA + Diphosphate  (cytosol)
   Genes: ERR1204055.contigs.RAST.CDS.710 or ERR1204055.contigs.RAST.CDS.840 or ERR1204055.contigs.RAST.CDS.711 or ERR1204055.contigs.RAST.CDS.2164

108. fatty-acid--CoA ligase (ISO15), EC 6.2.1.3
   ATP + CoA + Fatty acid (Iso-C15:0) <-> AMP + fa3coa,Iso-C15:0 CoA Isopentadecanoyl-CoA + Diphosphate  (cytosol)
   Genes: ERR1204055.contigs.RAST.CDS.710 or ERR1204055.contigs.RAST.CDS.840 or ERR1204055.contigs.RAST.CDS.711 or ERR1204055.contigs.RAST.CDS.2164

109. fatty-acid--CoA ligase (ISO16), EC 6.2.1.3
   ATP + CoA + Fatty acid (iso-C16:0) <-> AMP + fa6coa,Iso-C16:0 CoA Isohexadecanoyl-CoA + Diphosphate  (cytosol)
   Genes: ERR1204055.contigs.RAST.CDS.710 or ERR1204055.contigs.RAST.CDS.840 or ERR1204055.contigs.RAST.CDS.711 or ERR1204055.contigs.RAST.CDS.2164

110. fatty-acid--CoA ligase (ISO17), EC 6.2.1.3
   ATP + CoA + Fatty acid (Iso-C17:0) <-> AMP + fa11coa, Iso-C17:0 CoA Isoheptadecanoyl-CoA + Diphosphate  (cytosol)
   Genes: ERR1204055.contigs.RAST.CDS.710 or ERR1204055.contigs.RAST.CDS.840 or ERR1204055.contigs.RAST.CDS.711 or ERR1204055.contigs.RAST.CDS.2164

Genes: ERR1204055.contigs.RAST.CDS.1509, ERR1204055.contigs.RAST.CDS.1008, ERR1204055.contigs.RAST.CDS.1010, ERR1204055.contigs.RAST.CDS.1006, ERR1204055.contigs.RAST.CDS.1891, ERR1204055.contigs.RAST.CDS.2089, ERR1204055.contigs.RAST.CDS.711, ERR1204055.contigs.RAST.CDS.2164, ERR1204055.contigs.RAST.CDS.710, ERR1204055.contigs.RAST.CDS.840

Subsystem: Fatty acid synthesis